# Mismatch repair - Prunus mume (Japanese apricot)
KEGG pathway pmum03430
Organism: Prunus mume (Japanese apricot) (Eukaryotes > Plants > Eudicots > Rose family)
Projected from a reference pathway through KEGG orthologs, so not all of it need apply to this organism.
Class: Genetic Information Processing > Replication and repair

DNA mismatch repair (MMR) is a highly conserved biological pathway that plays a key role in maintaining genomic stability. MMR corrects DNA mismatches generated during DNA replication, thereby preventing mutations from becoming permanent in dividing cells. MMR also suppresses homologous recombination and was recently shown to play a role in DNA damage signaling. Defects in MMR are associated with genome-wide instability, predisposition to certain types of cancer including HNPCC, resistance to certain chemotherapeutic agents, and abnormalities in meiosis and sterility in mammalian systems. The Escherichia coli MMR pathway has been extensively studied and is well characterized. In E. coli, the mismatch-activated MutS-MutL-ATP complex licenses MutH to incise the nearest unmethylated GATC sequence. UvrD and an exonuclease generate a gap. This gap is filled by pol III and DNA ligase. The GATC sites are then methylated by Dam. Several human MMR proteins have been identified based on their homology to E. coli MMR proteins. These include human homologs of MutS and MutL. Although E. coli MutS and MutL proteins are homodimers, human MutS and MutL homologs are heterodimers. The role of hemimethylated dGATC sites as a signal for strand discrimination is not conserved from E. coli to human. Human MMR is presumed to be nick-directed in vivo, and is thought to discriminate daughter and template strands using a strand-specific nick.

## Genes
* 103324749: endonuclease MutS2 [K07456]
* 103342218: single-stranded DNA-binding protein, mitochondrial [K03111]
* PMS1 (103333917): DNA mismatch repair protein PMS1 isoform X1 [K10858]
* MLH1 (103319190): DNA mismatch repair protein MLH1 isoform X1 [K08734]
* MSH6 (103334050): DNA mismatch repair protein MSH6 [K08737]
* MSH7 (103340953): DNA mismatch repair protein MSH7 [K08737]
* MSH2 (103342205): DNA mismatch repair protein MSH2 [K08735]
* MSH3 (103333228): DNA mismatch repair protein MSH3 [K08736]
* MLH3 (103340314): DNA mismatch repair protein MLH3 [K08739]
* RFC1 (103335955): replication factor [K10754]
